Quinolate metabolism in Labeo rohita

Class: Secondary metabolite metabolism. Proteins placed by automatic annotation (unreviewed entries).

Member: aminocarboxymuconate-semialdehyde decarboxylase (EC 4.1.1.45). Genes: ROHU_036302 (A0A498N8L8)
  (2Z,4Z)-2-amino-3-carboxymuconate 6-semialdehyde + H(+) = 2-aminomuconate 6-semialdehyde + CO2 [RHEA:16557]
